# Solute transport > carrier-mediated transport > MFS superfamily > sugar transporter (SUT/SUC)

Organism: Coffea canephora
Source: MapMan bin assignment (PLAZA 5.0)

Genes assigned to this bin (4):
- Cc11_g13300
- Cc10_g09280
- Cc10_g08100
- Cc00_g20810

Identifier: 24.2.2.4
Parent bin: Solute transport > carrier-mediated transport > MFS superfamily
